A KEGG organism pathway
Organism: Pseudomonas oryzihabitans PRS08-11306 (Prokaryotes > Bacteria > other Gammaproteobacteria > Pseudomonas)
Genes are placed on KEGG's reference pathway by orthology. The organism may not use every step.

[Reactions]
* 1D-myo-Inositol 3-phosphate => myo-Inositol. 1D-myo-Inositol 3-phosphate + H2O <=> myo-Inositol + Orthophosphate (R01187, EC 3.1.3.25). Catalysed by myo-inositol-1(or 4)-monophosphatase: BJP27_08130, BJP27_21675.
* Inositol 1-phosphate => myo-Inositol. Inositol 1-phosphate + H2O <=> myo-Inositol + Orthophosphate (R01185, EC 3.1.3.25). Catalysed by myo-inositol-1(or 4)-monophosphatase: BJP27_08130, BJP27_21675.
* myo-Inositol <=> 2,4,6/3,5-Pentahydroxycyclohexanone. myo-Inositol + NAD+ <=> 2,4,6/3,5-Pentahydroxycyclohexanone + NADH + H+ (R01183, EC 1.1.1.18). Catalysed by myo-inositol 2-dehydrogenase / D-chiro-inositol 1-dehydrogenase: BJP27_16920.
* 2,4,6/3,5-Pentahydroxycyclohexanone <=> 3D-3,5/4-Trihydroxycyclohexane-1,2-dione. 2,4,6/3,5-Pentahydroxycyclohexanone <=> 3D-3,5/4-Trihydroxycyclohexane-1,2-dione + H2O (R02782, EC 4.2.1.44). Catalysed by inosose dehydratase: BJP27_16875, BJP27_16900.
* 3D-3,5/4-Trihydroxycyclohexane-1,2-dione => 5-Deoxy-D-glucuronate. 3D-3,5/4-Trihydroxycyclohexane-1,2-dione + H2O <=> 5-Deoxy-D-glucuronate (R08603, EC 3.7.1.22). Catalysed by 3D-(3,5/4)-trihydroxycyclohexane-1,2-dione acylhydrolase (decyclizing): BJP27_16915.
* 5-Deoxy-D-glucuronate <=> 2-Deoxy-5-keto-D-gluconic acid (R08503, EC 5.3.1.30). Catalysed by 5-deoxy-glucuronate isomerase: BJP27_16905.
* 2-Deoxy-5-keto-D-gluconic acid => 2-Deoxy-5-keto-D-gluconic acid 6-phosphate. 2-Deoxy-5-keto-D-gluconic acid + ATP <=> 2-Deoxy-5-keto-D-gluconic acid 6-phosphate + ADP (R05661, EC 2.7.1.92). Catalysed by 5-dehydro-2-deoxygluconokinase: BJP27_16895.
* 3-Oxopropanoate => Acetyl-CoA. 3-Oxopropanoate + CoA + NAD+ <=> Acetyl-CoA + CO2 + NADH + H+ (R00705, EC 1.2.1.18, 1.2.1.27). Catalysed by malonate-semialdehyde dehydrogenase (acetylating) / methylmalonate-semialdehyde dehydrogenase: BJP27_00325, BJP27_03865, BJP27_06550, BJP27_16910.
* 3-Oxopropanoate => Acetyl-CoA. 3-Oxopropanoate + CoA + NADP+ <=> Acetyl-CoA + CO2 + NADPH + H+ (R00706, EC 1.2.1.18). Catalysed by malonate-semialdehyde dehydrogenase (acetylating) / methylmalonate-semialdehyde dehydrogenase: BJP27_00325, BJP27_03865, BJP27_06550, BJP27_16910.
* Glycerone phosphate => D-Glyceraldehyde 3-phosphate. D-Glyceraldehyde 3-phosphate <=> Glycerone phosphate (R01015, EC 5.3.1.1). Catalysed by triosephosphate isomerase (TIM): BJP27_16580.
* myo-Inositol 4-phosphate => myo-Inositol. myo-Inositol 4-phosphate + H2O <=> myo-Inositol + Orthophosphate (R01186, EC 3.1.3.25). Catalysed by myo-inositol-1(or 4)-monophosphatase: BJP27_08130, BJP27_21675.
* 1D-chiro-Inositol <=> 1-Keto-D-chiro-inositol. 1D-chiro-Inositol + NAD+ <=> 1-Keto-D-chiro-inositol + NADH + H+ (R09951, EC 1.1.1.369). Catalysed by myo-inositol 2-dehydrogenase / D-chiro-inositol 1-dehydrogenase: BJP27_16920.

The pathway described above: Inositol phosphate metabolism - Pseudomonas oryzihabitans PRS08-11306
KEGG pathway ppsl00562
Class: Metabolism > Carbohydrate metabolism
